Prephenate biosynthesis in Streptomyces clavuligerus

Class: Metabolic intermediate biosynthesis. Proteins placed by automatic annotation (unreviewed entries).

Other members. Genes: aroH2 (SCLAV_3273, E2PZ13)
